Organism: Populus trichocarpa
Source: MapMan bin assignment (PLAZA 5.0)

Genes assigned to this bin (2):
- LOC18107516 (eukaryotic translation initiation factor 3 subunit B)
- LOC7459900 (eukaryotic translation initiation factor 3 subunit B)

MapMan bin: Protein biosynthesis > translation initiation > Pre-Initiation Complex (PIC) module > eIF3 mRNA-to-PIC binding complex > component eIF3b
Identifier: 17.4.1.3.2
Parent bin: Protein biosynthesis > translation initiation > Pre-Initiation Complex (PIC) module > eIF3 mRNA-to-PIC binding complex
